Triacylglycerol biosynthesis in Pseudozyma flocculosa

Class: Glycerolipid metabolism. Proteins placed by automatic annotation (unreviewed entries).

Member: diacylglycerol O-acyltransferase (EC 2.3.1.20). Genes: PSFLO_04167 (A0A5C3F2M8)
  an acyl-CoA + a 1,2-diacyl-sn-glycerol = a triacyl-sn-glycerol + CoA [RHEA:10868]
Member: diacylglycerol O-acyltransferase (EC 2.3.1.20); long-chain-alcohol O-fatty-acyltransferase (EC 2.3.1.75). Genes: PSFLO_00667 (A0A5C3EUH6), PSFLO_03736 (A0A5C3F486)
  an acyl-CoA + a 1,2-diacyl-sn-glycerol = a triacyl-sn-glycerol + CoA [RHEA:10868]
  a long chain fatty alcohol + a fatty acyl-CoA = a long-chain alcohol wax ester + CoA [RHEA:38443]
